Pantothenate/CoA biosynthesis in Bulleidia zg-1006

Genome GCF_016812035.1 (Erysipelotrichia); 4 of 13 orthologous groups present.

- PanE, Ketopantoate reductase (COG1893; EC 1.1.1.169): JOS54_RS05360 (WP_203244593.1, 307 aa)
  (R)-pantoate + NADP(+) = 2-dehydropantoate + NADPH + H(+)
- CoaBC, Phosphopantothenoylcysteine synthetase (COG0452; EC 4.1.1.36;EC 6.3.2.5): JOS54_RS05075 (WP_203245787.1, 394 aa)
  N-[(R)-4-phosphopantothenoyl]-L-cysteine + H(+) = (R)-4'-phosphopantetheine + CO2; (R)-4'-phosphopantothenate + L-cysteine + CTP = N-[(R)-4-phosphopantothenoyl]-L-cysteine + CMP + diphosphate + H(+)
- CoaD, Phosphopantetheine adenylyltransferase (COG0669; EC 2.7.7.3): JOS54_RS02580 (WP_220281695.1, 167 aa)
  (R)-4'-phosphopantetheine + ATP + H(+) = 3'-dephospho-CoA + diphosphate
- CoaE, Dephospho-CoA kinase (COG0237; EC 2.7.1.24): JOS54_RS02310 (WP_203245464.1, 205 aa)
  3'-dephospho-CoA + ATP = ADP + CoA + H(+)
Not found in this genome: PanB (COG0413), PanD (COG0853), GadA (COG0076), PanC (COG0414), aPPS (COG1701), CoaA (COG1072), PanK (COG5146), PoK (COG1829), CAB4 (COG1019)
